Phospholipid biosynthesis in Faecalibacterium prausnitzii A2165

Genome GCF_002734145.1 (Clostridia); 4 of 8 orthologous groups present.

- PlsC, 1-acyl-sn-glycerol-3-phosphate acyltransferase (COG0204; EC 2.3.1.51): CG447_RS06205 (WP_005929305.1, 203 aa), CG447_RS07995 (WP_035393175.1, 240 aa)
- CdsA, CDP-diglyceride synthetase (COG0575; EC 2.7.7.41): CG447_RS02635 (WP_005933875.1, 286 aa)
- Cls, Phosphatidylserine/phosphatidylglycerophosphate/cardiolipin synthase (COG1502; EC 2.7.8.8): CG447_RS07030 (WP_005929829.1, 477 aa), CG447_RS07035 (WP_008396523.1, 519 aa), CG447_RS10415 (WP_005934515.1, 539 aa), CG447_RS14720 (WP_005936366.1, 509 aa)
- PgsA, Phosphatidylglycerophosphate synthase (COG0558; EC 2.7.8.5): CG447_RS10680 (WP_005934882.1, 196 aa)
Not found in this genome: PlsB (COG2937), Psd (COG0688), PgpA (COG1267), PgpB (COG0671)
